Peptidoglycan recycling in Candidatus Jidaibacter acanthamoebae

Class: Cell wall biogenesis. Proteins placed by automatic annotation (unreviewed entries).

Member: anhydro-N-acetylmuramic acid kinase (EC 2.7.1.170). Genes: anmK_2 (NF27_FP00220, A0A0C1MY12)
  1,6-anhydro-N-acetyl-beta-muramate + ATP + H2O = N-acetyl-D-muramate 6-phosphate + ADP + H(+) [RHEA:24952]
